Phenylacetate degradation in Sandarakinorhabdus cyanobacteriorum

Class: Aromatic compound metabolism. Proteins placed by automatic annotation (unreviewed entries).

Member: phenylacetate--CoA ligase (EC 6.2.1.30). Genes: paaF (CHU93_07525, A0A255YK51)
  2-phenylacetate + ATP + CoA = phenylacetyl-CoA + AMP + diphosphate [RHEA:20956]
